Lysine biosynthesis - Macrococcoides canis
KEGG pathway mcak00300
Organism: Macrococcoides canis (Prokaryotes > Bacteria > Bacilli > Macrococcoides)
Projected from a reference pathway through KEGG orthologs, so not all of it need apply to this organism.
Class: Metabolism > Amino acid metabolism

Lysine biosynthesis, acetyl-DAP pathway, aspartate => lysine (module M00525, partly present):
(1) L-Aspartate => 4-Phospho-L-aspartate. ATP + L-Aspartate <=> ADP + 4-Phospho-L-aspartate (R00480, EC 2.7.2.4). Catalysed by aspartate kinase: lysC (MCCS_12280), yclM (MCCS_11430).
(2) 4-Phospho-L-aspartate => L-Aspartate 4-semialdehyde. L-Aspartate 4-semialdehyde + Orthophosphate + NADP+ <=> 4-Phospho-L-aspartate + NADPH + H+ (R02291, EC 1.2.1.11). Catalysed by aspartate-semialdehyde dehydrogenase: asd (MCCS_12290).
(3) L-Aspartate 4-semialdehyde => (2S,4S)-4-Hydroxy-2,3,4,5-tetrahydrodipicolinate. L-Aspartate 4-semialdehyde + Pyruvate <=> (2S,4S)-4-Hydroxy-2,3,4,5-tetrahydrodipicolinate + H2O (R10147, EC 4.3.3.7). Catalysed by 4-hydroxy-tetrahydrodipicolinate synthase: dapA (MCCS_12300).
(4) (2S,4S)-4-Hydroxy-2,3,4,5-tetrahydrodipicolinate => 2,3,4,5-Tetrahydrodipicolinate. 2,3,4,5-Tetrahydrodipicolinate + NAD+ + H2O <=> (2S,4S)-4-Hydroxy-2,3,4,5-tetrahydrodipicolinate + NADH + H+ (R04198, EC 1.17.1.8). Catalysed by 4-hydroxy-tetrahydrodipicolinate reductase: dapB (MCCS_12310). Alternatively: 2,3,4,5-Tetrahydrodipicolinate + NADP+ + H2O <=> (2S,4S)-4-Hydroxy-2,3,4,5-tetrahydrodipicolinate + NADPH + H+ (R04199, EC 1.17.1.8). Catalysed by 4-hydroxy-tetrahydrodipicolinate reductase: dapB.
(5) 2,3,4,5-Tetrahydrodipicolinate => N-Acetyl-L-2-amino-6-oxopimelate. 2,3,4,5-Tetrahydrodipicolinate + Acetyl-CoA + H2O <=> N-Acetyl-L-2-amino-6-oxopimelate + CoA (R04364, EC 2.3.1.89). Catalysed by tetrahydrodipicolinate N-acetyltransferase: dapH (MCCS_12320).
(6) N-Acetyl-L-2-amino-6-oxopimelate => N6-Acetyl-LL-2,6-diaminoheptanedioate. N6-Acetyl-LL-2,6-diaminoheptanedioate + 2-Oxoglutarate <=> N-Acetyl-L-2-amino-6-oxopimelate + L-Glutamate (R04467, EC 2.6.1.-). Catalysed by aminotransferase: patA_2 (MCCS_19980).
(7) N6-Acetyl-LL-2,6-diaminoheptanedioate <=> LL-2,6-Diaminoheptanedioate. Reaction R02733. No gene is listed for this step.
(8) LL-2,6-Diaminoheptanedioate <=> meso-2,6-Diaminoheptanedioate. Reaction R02735. No gene is listed for this step.
(9) meso-2,6-Diaminoheptanedioate => L-Lysine. meso-2,6-Diaminoheptanedioate <=> L-Lysine + CO2 (R00451, EC 4.1.1.20). Catalysed by diaminopimelate decarboxylase: lysA (MCCS_12350).

Further reactions:
  N-Succinyl-LL-2,6-diaminoheptanedioate => LL-2,6-Diaminoheptanedioate. N-Succinyl-LL-2,6-diaminoheptanedioate + H2O <=> Succinate + LL-2,6-Diaminoheptanedioate (R02734, EC 3.5.1.18). Catalysed by succinyl-diaminopimelate desuccinylase: MCCS_18410.
  UDP-N-acetylmuramoyl-L-alanyl-gamma-D-glutamyl-meso-2,6-diaminopimelate => UDP-N-acetylmuramoyl-L-alanyl-D-glutamyl-6-carboxy-L-lysyl-D-alanyl-D-alanine. ATP + UDP-N-acetylmuramoyl-L-alanyl-gamma-D-glutamyl-meso-2,6-diaminopimelate + D-Alanyl-D-alanine <=> ADP + Orthophosphate + UDP-N-acetylmuramoyl-L-alanyl-D-glutamyl-6-carboxy-L-lysyl-D-alanyl-D-alanine (R04617, EC 6.3.2.10). Catalysed by UDP-N-acetylmuramoyl-tripeptide--D-alanyl-D-alanine ligase: murF_1 (MCCS_22500), murF_2 (MCCS_23280).
  L-Homoserine <=> L-Aspartate 4-semialdehyde. L-Homoserine + NAD+ <=> L-Aspartate 4-semialdehyde + NADH + H+ (R01773, EC 1.1.1.3). Catalysed by homoserine dehydrogenase: hom (MCCS_11440).
  L-Homoserine <=> L-Aspartate 4-semialdehyde. L-Homoserine + NADP+ <=> L-Aspartate 4-semialdehyde + NADPH + H+ (R01775, EC 1.1.1.3). Catalysed by homoserine dehydrogenase: hom.
